# RNA processing > RNA modification > mRNA polyadenylation > Cleavage Stimulatory Factor (CstF) complex > component CstF50

Organism: Oryza sativa Japonica Group
Source: MapMan bin assignment (MapMan store resource 541)

Genes assigned to this bin (1):
- LOC4334149 (cleavage stimulation factor subunit 50)

Identifier: 16.2.2.3.3
Parent bin: RNA processing > RNA modification > mRNA polyadenylation > Cleavage Stimulatory Factor (CstF) complex
